Organism: Brassica rapa
Source: MapMan bin assignment (PLAZA 5.0)

Genes assigned to this bin (1):
- BraA06t27702Z

MapMan bin: DNA damage response > homologous recombination repair (HR) > BRCC DNA-damage response complex > component BRCC45
Identifier: 14.3.2.3
Parent bin: DNA damage response > homologous recombination repair (HR) > BRCC DNA-damage response complex
